Organism: Paraburkholderia ribeironis. Proteins placed by automatic annotation (unreviewed entries).

Sub-pathway: L-methionine from S-methyl-5-thio-alpha-D-ribose 1-phosphate
Step 1 of 6: S-methyl-5-thioribose-1-phosphate isomerase (EC 5.3.1.23). Genes: mtnA (BN2475_420095, A0A1N7S8U3)
  5-(methylsulfanyl)-alpha-D-ribose 1-phosphate = 5-(methylsulfanyl)-D-ribulose 1-phosphate [RHEA:19989]
  5-deoxy-alpha-D-ribose 1-phosphate = 5-deoxy-D-ribulose 1-phosphate [RHEA:61296]

Not placed at a step:
Other members. Genes: BN2475_1080025 (A0A1N7SMY2)

Pathway: L-methionine biosynthesis via salvage pathway (amino-acid biosynthesis) in Paraburkholderia ribeironis.
